L-serine biosynthesis in Cohnella lubricantis

Class: Amino-acid biosynthesis. Proteins placed by automatic annotation (unreviewed entries).

Sub-pathway: L-serine from 3-phospho-D-glycerate
Step 1 of 3: phosphoglycerate dehydrogenase (EC 1.1.1.95); 2-oxoglutarate reductase (EC 1.1.1.399). Genes: H4Q31_10275 (A0A841T9S9)
  (2R)-3-phosphoglycerate + NAD(+) = 3-phosphooxypyruvate + NADH + H(+) [RHEA:12641]
  (R)-2-hydroxyglutarate + NAD(+) = 2-oxoglutarate + NADH + H(+) [RHEA:49612]
Step 2 of 3: phosphoserine transaminase (EC 2.6.1.52). Genes: serC (H4Q31_17440, A0A841TFH3)
  O-phospho-L-serine + 2-oxoglutarate = 3-phosphooxypyruvate + L-glutamate [RHEA:14329]
  4-(phosphooxy)-L-threonine + 2-oxoglutarate = (R)-3-hydroxy-2-oxo-4-phosphooxybutanoate + L-glutamate [RHEA:16573]
